One subsystem of Gut microbiome atlas model msp_1488, a genome-scale metabolic model of unclassified Bacteroidales (metagenomic species pangenome msp_1488): 3 reactions.
The model file names no subsystems; reactions are grouped by the subsystem or pathway that their identifiers have in BiGG, VMH, KEGG or MetaCyc, so a group may be only a fragment of its pathway.

reaction | equation | compartment | EC | gene rule | PMID
ATP:acetate phosphotransferase | ADP + Propionyl phosphate → ATP + H+ + Propionate | cytosol | 2.7.2.1, 2.7.2.15 | - | -
Acetoacetyl-CoA:acetate CoA-transferase | Acetate + Acetoacetyl-CoA ⇌ Acetyl-CoA + Acetoacetate | cytosol | 2.8.3.8 | - | -
Propanoyl-CoA:(acceptor) 2,3-oxidoreductase | Propionyl-CoA + Electron-transferring flavoprotein ⇌ Acrylyl-CoA + Reduced electron-transferring flavoprotein | cytosol | 1.3.99.3 | - | -

Subsystem: Propanoate metabolism